L-valine biosynthesis in Ktedonosporobacter rubrisoli

Class: Amino-acid biosynthesis. Proteins placed by automatic annotation (unreviewed entries).

Sub-pathway: L-valine from pyruvate
Step 1 of 4: acetolactate synthase (EC 2.2.1.6). Genes: ilvB (EPA93_41390, A0A4P6K2G2), ilvN (EPA93_41395, A0A4P6K2K2)
  2 pyruvate + H(+) = (2S)-2-acetolactate + CO2 [RHEA:25249]
Step 2 of 4: ketol-acid reductoisomerase (NADP(+)) (EC 1.1.1.86); ketol-acid reductoisomerase [NAD(P)(+)] (EC 1.1.1.383). Genes: ilvC (EPA93_41400, A0A4P6K1V5)
  (2R)-2,3-dihydroxy-3-methylbutanoate + NADP(+) = (2S)-2-acetolactate + NADPH + H(+) [RHEA:22068]
  (2R,3R)-2,3-dihydroxy-3-methylpentanoate + NADP(+) = (S)-2-ethyl-2-hydroxy-3-oxobutanoate + NADPH + H(+) [RHEA:13493]
Step 3 of 4: dihydroxy-acid dehydratase (EC 4.2.1.9). Genes: ilvD (EPA93_16515, A0A4P6K642)
  (2R)-2,3-dihydroxy-3-methylbutanoate = 3-methyl-2-oxobutanoate + H2O [RHEA:24809]
  (2R,3R)-2,3-dihydroxy-3-methylpentanoate = (S)-3-methyl-2-oxopentanoate + H2O [RHEA:27694]
Step 3 of 4: dihydroxy-acid dehydratase (EC 4.2.1.9). Genes: ilvD (EPA93_38855, A0A4P6K0F5)
  (2R,3R)-2,3-dihydroxy-3-methylpentanoate = (S)-3-methyl-2-oxopentanoate + H2O [RHEA:27694]
  (2R)-2,3-dihydroxy-3-methylbutanoate = 3-methyl-2-oxobutanoate + H2O [RHEA:24809]
Step 4 of 4: branched-chain-amino-acid transaminase (EC 2.6.1.42). Genes: ilvE (EPA93_30740, A0A4P6JXG8)
  L-valine + 2-oxoglutarate = 3-methyl-2-oxobutanoate + L-glutamate [RHEA:24813]
  L-leucine + 2-oxoglutarate = 4-methyl-2-oxopentanoate + L-glutamate [RHEA:18321]
  L-isoleucine + 2-oxoglutarate = (S)-3-methyl-2-oxopentanoate + L-glutamate [RHEA:24801]
